Protoheme biosynthesis in Streptomyces tsukubensis NRRL18488

Class: Porphyrin-containing compound metabolism. Proteins placed by automatic annotation (unreviewed entries).

Member: coproporphyrinogen III oxidase (coproporphyrin-forming) (EC 1.3.3.15). Genes: hemG (STSU_006295, I2N8H3)
  coproporphyrinogen III + 3 O2 = coproporphyrin III + 3 H2O2 [RHEA:43436]
Member: coproporphyrin ferrochelatase (EC 4.99.1.9). Genes: cpfC (STSU_006640, A0A7G3U987)
  Fe-coproporphyrin III + 2 H(+) = coproporphyrin III + Fe(2+) [RHEA:49572]
